L-methionine biosynthesis via salvage pathway in Achromobacter dolens

Class: Amino-acid biosynthesis. Proteins placed by automatic annotation (unreviewed entries).

Sub-pathway: L-methionine from S-methyl-5-thio-alpha-D-ribose 1-phosphate
Step 5 of 6: acireductone dioxygenase (Fe(2+)-requiring) (EC 1.13.11.54); acireductone dioxygenase (Ni(2+)-requiring) (EC 1.13.11.53). Genes: mtnD (LMG26841_01291, A0A6S7CMC2)
  1,2-dihydroxy-5-(methylsulfanyl)pent-1-en-3-one + O2 = 4-methylsulfanyl-2-oxobutanoate + formate + 2 H(+) [RHEA:24504]
  1,2-dihydroxy-5-(methylsulfanyl)pent-1-en-3-one + O2 = 3-(methylsulfanyl)propanoate + CO + formate + 2 H(+) [RHEA:14161]
